Organism: Szabonella alba. Proteins placed by automatic annotation (unreviewed entries).

Sub-pathway: L-serine from 3-phospho-D-glycerate
Step 1 of 3: phosphoglycerate dehydrogenase (EC 1.1.1.95). Genes: JL811_06185 (A0A8K0V7C3)
  (2R)-3-phosphoglycerate + NAD(+) = 3-phosphooxypyruvate + NADH + H(+) [RHEA:12641]
Step 2 of 3: phosphoserine transaminase (EC 2.6.1.52). Genes: JL811_06180 (A0A8K0V9F3)
  O-phospho-L-serine + 2-oxoglutarate = 3-phosphooxypyruvate + L-glutamate [RHEA:14329]
Step 3 of 3: phosphoserine phosphatase (EC 3.1.3.3). Genes: serB (JL811_00610, A0A8K0XYG3)
  O-phospho-D-serine + H2O = D-serine + phosphate [RHEA:24873]
  O-phospho-L-serine + H2O = L-serine + phosphate [RHEA:21208]

Pathway: L-serine biosynthesis (amino-acid biosynthesis) in Szabonella alba.
